One subsystem of Path2Models BMID000000142021, a genome-scale metabolic model of Pyrobaculum oguniense (strain DSM 13380 / JCM 10595 / TE7): 3 reactions and 4 genes.
The model assigns no subsystems; reactions are grouped by the KEGG pathway of their KEGG reaction, so a group may be only a fragment of its pathway. Arrows are two-way because the pipeline did not curate directions.

reaction | equation | compartment | EC | gene rule | PMID
R05976_c | Dolichyl diphosphate + MNXM9288 <=> Protein asparagine + MNXM9308 | intracellular | 2.4.99.18 | Pogu_0350 | -
UDP-N-acetyl-D-glucosamine:dolichyl-phosphate N-acetyl-D-glucosamine phosphotransferase | UDP-N-acetyl-alpha-D-glucosamine(2-) + Dolichyl phosphate <=> UMP(2-) + N-Acetyl-D-glucosaminyldiphosphodolichol | intracellular | 2.7.8.15 | Pogu_0153 | -
GDPmannose:dolichyl-phosphate O-beta-D-mannosyltransferase | H(+) + GDP-alpha-D-mannose + Dolichyl phosphate <=> Dolichyl phosphate D-mannose + GDP(2-) | intracellular | 2.4.1.83 | Pogu_1700 or Pogu_2043 | -

Genes: Pogu_0350, Pogu_0153, Pogu_1700, Pogu_2043

Subsystem: N-Glycan biosynthesis